MapMan bin: Phytohormone action > gibberellin > biosynthesis > ent-kaurene oxidase
Species: Amborella trichopoda
Database: MapMan bin assignment (PLAZA 5.0)
Identifier: 11.6.1.3
Parent bin: Phytohormone action > gibberellin > biosynthesis

Genes assigned to this bin (1):
- ATR0049G081
